Glycine biosynthesis in Haloplanus rubicundus

Class: Amino-acid biosynthesis. Proteins placed by automatic annotation (unreviewed entries).

Sub-pathway: glycine from L-serine
Step 1 of 1: glycine hydroxymethyltransferase (EC 2.1.2.1). Genes: glyA (DU500_16020, A0A345E6I9), glyA (DU500_02420, A0A345E960)
  (6R)-5,10-methylene-5,6,7,8-tetrahydrofolate + glycine + H2O = (6S)-5,6,7,8-tetrahydrofolate + L-serine [RHEA:15481]
